Benzoate degradation - Avibacterium paragallinarum
KEGG pathway apag00362
Organism: Avibacterium paragallinarum (Prokaryotes > Bacteria > other Gammaproteobacteria > Avibacterium)
Genes are placed on KEGG's reference pathway by orthology. The organism may not use every step.
Class: Metabolism > Xenobiotics biodegradation and metabolism

Reactions
- Cyclohexane-1-carboxylate => trans-4-Hydroxycyclohexanecarboxylate. Cyclohexane-1-carboxylate + 2 Reduced ferredoxin + Oxygen + 2 H+ <=> trans-4-Hydroxycyclohexanecarboxylate + 2 Oxidized ferredoxin + H2O (R13327, EC 1.14.15.40). Catalysed by ferredoxin, 2Fe-2S: fdx (EIA51_10520).
- Glutaconyl-1-CoA => Crotonoyl-CoA. Glutaconyl-1-CoA <=> Crotonoyl-CoA + CO2 (R03028, EC 1.3.8.6, 7.2.4.5). Catalysed by carboxybiotin decarboxylase: EIA51_00345.
